Pathway: Pantothenate and CoA biosynthesis - Neobacillus phoenicis
KEGG pathway npg00770
Organism: Neobacillus phoenicis (Prokaryotes > Bacteria > Bacilli > Neobacillus)
Projected from a reference pathway through KEGG orthologs, so not all of it need apply to this organism.
Only part of this genome's gene assignments is listed here.
Class: Metabolism > Metabolism of cofactors and vitamins

Reactions
- 5,6-Dihydrouracil <=> Uracil. 5,6-Dihydrouracil + NAD+ <=> Uracil + NADH + H+ (R00977, EC 1.3.1.1). Catalysed by dihydropyrimidine dehydrogenase (NAD+) subunit PreA: preA (AA0X95_15195).
